One subsystem of Flavobacterium_sp__S1_bc01__testmultiplegenomes_RAST_fbamodel_SEED_model (TheMEMOLab/SalmonMicrobialGenomeAtlas_SMGA), a genome-scale metabolic model of Flavobacterium sp. S1: 7 reactions and 5 genes.
The model file names no subsystems; reactions are grouped by the subsystem or pathway that their identifiers have in BiGG, VMH, KEGG or MetaCyc, so a group may be only a fragment of its pathway.

reaction | equation | compartment | EC | gene rule | PMID
pyridoxine 5'-phosphate synthase | 1-deoxy-D-xylulose5-phosphate + 3-Amino-2-oxopropyl phosphate -> 2 H2O + Phosphate + H+ + Pyridoxine phosphate | cytosol_0 | 2.6.99.2 | Flavobacterium_sp._S1_bc01__testmultiplegenomes.RAST.CDS.1977 | -
Pyridoxine 5-phosphate:oxygen oxidoreductase (deaminating) | O2 + Pyridoxine phosphate -> Pyridoxal phosphate + H2O2 | cytosol_0 | 1.4.3.5 | Flavobacterium_sp._S1_bc01__testmultiplegenomes.RAST.CDS.3518 | -
Pyridoxamine-5'-phosphate:oxygen oxidoreductase (deaminating) | H2O + O2 + Pyridoxamine phosphate -> NH3 + Pyridoxal phosphate + H2O2 | cytosol_0 | 1.4.3.5 | Flavobacterium_sp._S1_bc01__testmultiplegenomes.RAST.CDS.3518 | -
NAD-dependent threonine 4-phosphate dehydrogenase | NAD + 4-(Phosphonooxy)-threonine <-> NADH + H+ + 2-Amino-3-oxo-4-phosphonooxybutyrate | cytosol_0 | 1.1.1.262 | Flavobacterium_sp._S1_bc01__testmultiplegenomes.RAST.CDS.1739 | -
O-Phospho-4-hydroxy-L-threonine phospho-lyase (adding water) | H2O + 4-(Phosphonooxy)-threonine -> Phosphate + 4-Hydroxy-L-threonine | cytosol_0 | 4.2.3.1 | Flavobacterium_sp._S1_bc01__testmultiplegenomes.RAST.CDS.2993 | -
O-Phospho-4-hydroxy-L-threonine:2-oxoglutarate aminotransferase | 2-Oxoglutarate + 4-(Phosphonooxy)-threonine <-> L-Glutamate + 2-Oxo-3-hydroxy-4-phosphobutanoate | cytosol_0 | 2.6.1.52 | Flavobacterium_sp._S1_bc01__testmultiplegenomes.RAST.CDS.2569 | -
ATP:pyridoxal 5'-phosphotransferase | ATP + Pyridoxal -> Pyridoxal phosphate + ADP + H+ | cytosol_0 | 2.7.1.35 | unknown gene | -

Subsystem: Vitamin B6 metabolism